A KEGG organism pathway
Organism: Mycolicibacterium hassiacum (Prokaryotes > Bacteria > Actinomycetota > Mycolicibacterium)
Genes are placed on KEGG's reference pathway by orthology. The organism may not use every step.

Reactions
  Homogentisate => 4-Maleylacetoacetate. Homogentisate + Oxygen <=> 4-Maleylacetoacetate (R02519, EC 1.13.11.5). Catalysed by homogentisate 1,2-dioxygenase: hmgA (MHAS_00633).
  Acrylonitrile => Acrylamide. Acrylamide <=> Acrylonitrile + H2O (R05379, EC 4.2.1.84). Catalysed by nitrile hydratase subunit alpha: MHAS_00093; nitrile hydratase subunit beta: MHAS_00092.
  Acrylamide => Acrylic acid. Acrylic acid + Ammonia <=> Acrylamide + H2O (R05551, EC 3.5.1.4). Catalysed by amidase: aam (MHAS_01045), amiA2 (MHAS_01371), amiC_2 (MHAS_02538), amiB2 (MHAS_02786), nylA (MHAS_04334).
  2-Hydroxy-6-oxoocta-2,4,7-trienoate => Acrylic acid + 2-Hydroxy-2,4-pentadienoate. 2-Hydroxy-6-oxoocta-2,4,7-trienoate + H2O <=> 2-Hydroxy-2,4-pentadienoate + Acrylic acid (R05362, EC 3.7.1.9). Catalysed by 2-hydroxymuconate-semialdehyde hydrolase: xylF (MHAS_04027).
  Phenylacetonitrile => 2-Phenylacetamide. Phenylacetonitrile + H2O <=> 2-Phenylacetamide (R07854, EC 4.2.1.84). Catalysed by nitrile hydratase subunit alpha: MHAS_00093; nitrile hydratase subunit beta: MHAS_00092.
  2-Phenylacetamide => Phenylacetic acid. 2-Phenylacetamide + H2O <=> Phenylacetic acid + Ammonia (R02540, EC 3.5.1.4). Catalysed by amidase: aam, amiA2, amiC_2, amiB2, nylA.

Name of this pathway: Styrene degradation - Mycolicibacterium hassiacum
KEGG pathway mhas00643
Class: Metabolism > Xenobiotics biodegradation and metabolism
